Organism: Candidatus Tachikawaea gelatinosa UwTKB, genome GCF_000828815.1 (Gammaproteobacteria); 2 of 11 orthologous groups of one pathway present.

- NrdB, Ribonucleotide reductase beta subunit (COG0208; EC 1.17.4.1): TGUWTKB_RS03240 (WP_041063456.1, 376 aa)
  a 2'-deoxyribonucleoside 5'-diphosphate + [thioredoxin]-disulfide + H2O = a ribonucleoside 5'-diphosphate + [thioredoxin]-dithiol
- NrdA, Ribonucleotide reductase alpha subunit (COG0209; EC 1.17.4.1): TGUWTKB_RS03245 (WP_041063458.1, 761 aa)
  a 2'-deoxyribonucleoside 5'-diphosphate + [thioredoxin]-disulfide + H2O = a ribonucleoside 5'-diphosphate + [thioredoxin]-dithiol
Not found in this genome: Cdd (COG0295), SsnA (COG0402), Upp (COG0035), PyrR (COG2065), Udk (COG0572), DeoA (COG0213), Tdk (COG1435), Udp (COG2820), URH1 (COG1957)

Pathway or system: Pyrimidine salvage.
